# Cytoskeleton organisation > microtubular network > microtubule Tubulin heterodimer formation > Augmin gamma-Tubulin Ring Complex recruiting complex > component AUG6

Organism: Elaeis guineensis
Source: MapMan bin assignment (PLAZA 5.0)

Genes assigned to this bin (1):
- p5.00_sc00034_p0190

Identifier: 20.1.2.2.6
Parent bin: Cytoskeleton organisation > microtubular network > microtubule Tubulin heterodimer formation > Augmin gamma-Tubulin Ring Complex recruiting complex
